# Protein modification > phosphorylation > TKL protein kinase superfamily > protein kinase (PERK)

Organism: Erigeron canadensis
Source: MapMan bin assignment (PLAZA 5.0)

Genes assigned to this bin (8):
- ECA234G3192
- ECA246G0813
- ECA238G3419
- ECA246G0481
- ECA234G4763
- ECA233G2594
- ECA236G1136
- ECA238G0404

Identifier: 18.4.1.22
Parent bin: Protein modification > phosphorylation > TKL protein kinase superfamily
